Oxidative phosphorylation in Micromonospora marina

Class: Energy metabolism. Proteins placed by automatic annotation (unreviewed entries).

Member: cytochrome-c oxidase (EC 7.1.1.9). Genes: GA0070215_10992 (A0A1C4Y0H3), GA0070215_13040 (A0A1C5AGR6)
  4 Fe(II)-[cytochrome c] + O2 + 8 H(+)(in) = 4 Fe(III)-[cytochrome c] + 2 H2O + 4 H(+)(out) [RHEA:11436]
